Organism: Cupriavidus lacunae. Proteins placed by automatic annotation (unreviewed entries).

Sub-pathway: heme O from protoheme
Step 1 of 1: heme o synthase (EC 2.5.1.141). Genes: ctaB (DN412_29000, A0A370NMS8), ctaB (DN412_04585, A0A370P178)
  heme b + (2E,6E)-farnesyl diphosphate + H2O = Fe(II)-heme o + diphosphate [RHEA:28070]

Pathway: heme O biosynthesis (porphyrin-containing compound metabolism) in Cupriavidus lacunae.
